Amino acid metabolism > degradation > cysteine
Micromonas commoda, MapMan bin assignment (PLAZA 5.0)

Identifier: 4.2.6
Parent bin: Amino acid metabolism > degradation
Child terms with annotated genes: Amino acid metabolism > degradation > cysteine > mercaptopyruvate sulfurtransferase (1); Amino acid metabolism > degradation > cysteine > sulfur dioxygenase (1)

Amino acid metabolism > degradation > cysteine > mercaptopyruvate sulfurtransferase (1):
MCO09G588

Amino acid metabolism > degradation > cysteine > sulfur dioxygenase (1):
MCO11G587
